Peptidyl-diphthamide biosynthesis in Pisolithus microcarpus 441

Class: Protein modification. Proteins placed by automatic annotation (unreviewed entries).

Member: 2-(3-amino-3-carboxypropyl)histidine synthase (EC 2.5.1.108). Genes: PISMIDRAFT_87218 (A0A0C9YZX5)
  L-histidyl-[translation elongation factor 2] + S-adenosyl-L-methionine = 2-[(3S)-amino-3-carboxypropyl]-L-histidyl-[translation elongation factor 2] + S-methyl-5'-thioadenosine + H(+) [RHEA:36783]
Member: diphthine methyl ester synthase (EC 2.1.1.314). Genes: PISMIDRAFT_118049 (A0A0C9XN49), PISMIDRAFT_108508 (A0A0C9Z9B2)
  2-[(3S)-amino-3-carboxypropyl]-L-histidyl-[translation elongation factor 2] + 4 S-adenosyl-L-methionine = diphthine methyl ester-[translation elongation factor 2] + 4 S-adenosyl-L-homocysteine + 3 H(+) [RHEA:42652]
Member. Genes: PISMIDRAFT_685374 (A0A0C9YKZ3), PISMIDRAFT_677964 (A0A0C9ZRG1)
  [3Fe-4S](1+)-[protein] + Fe(2+)-[Dph3] = [3Fe-4S](0)-[protein] + Fe(3+)-[Dph3] [RHEA:71235]
  2 [3Fe-4S](0)-[protein] + 2 Fe(2+)-[Dph3] + NADH = 2 [4Fe-4S](1+)-[protein] + 2 [Dph3] + NAD(+) + H(+) [RHEA:71239]
Other members. Genes: PISMIDRAFT_111912 (A0A0C9XXJ7)
